MapMan bin: Protein translocation > nucleus > nucleocytoplasmic transport > nuclear pore complex (NPC) > central subcomplex
Species: Micromonas commoda
Database: MapMan bin assignment (PLAZA 5.0)
Identifier: 23.5.1.1.6
Parent bin: Protein translocation > nucleus > nucleocytoplasmic transport > nuclear pore complex (NPC)
Child terms with annotated genes: Protein translocation > nucleus > nucleocytoplasmic transport > nuclear pore complex (NPC) > central subcomplex > nucleoporin (NUP62) (2); Protein translocation > nucleus > nucleocytoplasmic transport > nuclear pore complex (NPC) > central subcomplex > nucleoporin (NUP54) (1); Protein translocation > nucleus > nucleocytoplasmic transport > nuclear pore complex (NPC) > central subcomplex > nucleoporin (NUP35) (1)

Protein translocation > nucleus > nucleocytoplasmic transport > nuclear pore complex (NPC) > central subcomplex > nucleoporin (NUP62) (2):
MCO01G259, MCO01G299

Protein translocation > nucleus > nucleocytoplasmic transport > nuclear pore complex (NPC) > central subcomplex > nucleoporin (NUP54) (1):
- MCO04G375

Protein translocation > nucleus > nucleocytoplasmic transport > nuclear pore complex (NPC) > central subcomplex > nucleoporin (NUP35) (1):
- MCO07G475
